Spiroplasma citri D10
=====================

Carbohydrate-active enzymes of this genome, by CAZy family (locus or protein name [GenBank protein]).
Taxonomy ID: 2133
Lineage: cellular organisms; Bacteria; Bacillati; Mycoplasmatota; Mollicutes; Entomoplasmatales; Spiroplasmataceae; Spiroplasma
Glycoside Hydrolases (GH) in 4 proteins; GlycosylTransferases (GT) in 1 proteins

GH1 (3): M1770_00605 (fragment) [WFG98505.1]; M1770_00615 (fragment) [WFG98507.1]; M1770_00620 (fragment) [WFG98508.1]
GH13 (1): M1770_02350 (TreC) [WFG98830.1]
GTnc (1): M1770_01820 [WFG98729.1]